Glyoxylate cycle in Skermanella stibiiresistens SB22

Class: Carbohydrate metabolism. Proteins placed by automatic annotation (unreviewed entries).

Sub-pathway: (S)-malate from isocitrate
Step 2 of 2: malate synthase (EC 2.3.3.9). Genes: glcB (N825_26465, W9GYM9)
  glyoxylate + acetyl-CoA + H2O = (S)-malate + CoA + H(+) [RHEA:18181]
